Organism: Eucalyptus grandis
Source: MapMan bin assignment (PLAZA 5.0)

Genes assigned to this bin (1):
- LOC104433736 (sterol 14-demethylase)

MapMan bin: Lipid metabolism > phytosterol biosynthesis > plant sterol pathway > obtusifoliol 14-alpha demethylase
Identifier: 5.5.1.2
Parent bin: Lipid metabolism > phytosterol biosynthesis > plant sterol pathway
